L-methionine biosynthesis via de novo pathway in Geotrichum candidum

Class: Amino-acid biosynthesis. Proteins placed by automatic annotation (unreviewed entries).

Sub-pathway: L-homoserine from L-aspartate
Step 2 of 3: aspartate-semialdehyde dehydrogenase (EC 1.2.1.11). Genes: BN980_GECA07s02991g (A0A0J9XBW1)
  L-aspartate 4-semialdehyde + phosphate + NADP(+) = 4-phospho-L-aspartate + NADPH + H(+) [RHEA:24284]
Step 3 of 3: homoserine dehydrogenase (EC 1.1.1.3). Genes: BN980_GECA19s00384g (A0A0J9XJF3)
  L-homoserine + NADP(+) = L-aspartate 4-semialdehyde + NADPH + H(+) [RHEA:15761]

Not placed at a step:
Other members. Genes: BN980_GECA02s08095g (A0A0J9X4Y8), BN980_GECA10s02199g (A0A0J9XD39), BN980_GECA18s00835g (A0A0J9XHW0)
